MapMan bin: Vesicle trafficking > post-Golgi trafficking > vesicle tethering > TRAPP-III-complex-specific components
Species: Lactuca sativa
Database: MapMan bin assignment (PLAZA 5.0)
Identifier: 22.3.4.7
Parent bin: Vesicle trafficking > post-Golgi trafficking > vesicle tethering
Child terms with annotated genes: Vesicle trafficking > post-Golgi trafficking > vesicle tethering > TRAPP-III-complex-specific components > component TRAPPC8/TRS85 (1); Vesicle trafficking > post-Golgi trafficking > vesicle tethering > TRAPP-III-complex-specific components > component TRAPPC11 (1); Vesicle trafficking > post-Golgi trafficking > vesicle tethering > TRAPP-III-complex-specific components > component TRAPPC12 (2)

Vesicle trafficking > post-Golgi trafficking > vesicle tethering > TRAPP-III-complex-specific components > component TRAPPC8/TRS85 (1):
- Lsat_1_v5_gn_6_33820

Vesicle trafficking > post-Golgi trafficking > vesicle tethering > TRAPP-III-complex-specific components > component TRAPPC11 (1):
Lsat_1_v5_gn_8_114080

Vesicle trafficking > post-Golgi trafficking > vesicle tethering > TRAPP-III-complex-specific components > component TRAPPC12 (2):
- Lsat_1_v5_gn_2_67800
- Lsat_1_v5_gn_4_21220
